Polyprenyl Metabolism in Nitrosomonas nitrosa Nm146
Subsystem of EMBL GEMs Nitrosomonas nitrosa Nm146, a genome-scale metabolic model of Nitrosomonas nitrosa Nm146. It holds 3 reactions and 2 genes.
The model file names no subsystems; reactions are grouped by the subsystem or pathway that their identifiers have in BiGG, VMH, KEGG or MetaCyc, so a group may be only a fragment of its pathway.

1. Decaprenyl synthase, EC 2.5.1.91
   Farnesyl diphosphate + 7 Isopentenyl diphosphate => 7 Diphosphate + All trans Decaprenyl diphosphate  (cytosol)
   Genes: WP_090667876.1

2. Undecaprenyl-diphosphate synthase
   Isopentenyl diphosphate + All trans Decaprenyl diphosphate => Diphosphate + Undecaprenyl diphosphate  (cytosol)
   Genes: WP_090667876.1

3. 2C-methyl-D-erythritol 2,4 cyclodiphosphate dehydratase
   2-C-methyl-D-erythritol 2,4-cyclodiphosphate + H+ => 1-hydroxy-2-methyl-2-(E)-butenyl 4-diphosphate + H2O  (cytosol)
   Genes: WP_090666904.1

Genes: WP_090667876.1, WP_090666904.1